A KEGG organism pathway
Organism: Baumannia cicadellinicola Hc (Homalodisca coagulata) (Prokaryotes > Bacteria > other Gammaproteobacteria > Palibaumannia)
Genes are placed on KEGG's reference pathway by orthology. The organism may not use every step.

Reaction sequence 1 (genes listed for only part of it)
Step 1: D-Glyceraldehyde 3-phosphate + Pyruvate <=> 1-Deoxy-D-xylulose 5-phosphate. Pyruvate + D-Glyceraldehyde 3-phosphate <=> 1-Deoxy-D-xylulose 5-phosphate + CO2 (R05636, EC 2.2.1.7). Catalysed by 1-deoxy-D-xylulose-5-phosphate synthase: dxs (BCI_0275).
Step 2: 1-Deoxy-D-xylulose 5-phosphate => 2-C-Methyl-D-erythritol 4-phosphate. 2-C-Methyl-D-erythritol 4-phosphate + NADP+ <=> 1-Deoxy-D-xylulose 5-phosphate + NADPH + H+ (R05688, EC 1.1.1.267). Catalysed by 1-deoxy-D-xylulose-5-phosphate reductoisomerase: dxr (BCI_0531).
Step 3: 2-C-Methyl-D-erythritol 4-phosphate => 4-(Cytidine 5'-diphospho)-2-C-methyl-D-erythritol. 2-C-Methyl-D-erythritol 4-phosphate + CTP <=> 4-(Cytidine 5'-diphospho)-2-C-methyl-D-erythritol + Diphosphate (R05633, EC 2.7.7.60). Catalysed by 2-C-methyl-D-erythritol 4-phosphate cytidylyltransferase: ispD (BCI_0211).
Step 4: 4-(Cytidine 5'-diphospho)-2-C-methyl-D-erythritol => 2-Phospho-4-(cytidine 5'-diphospho)-2-C-methyl-D-erythritol. 4-(Cytidine 5'-diphospho)-2-C-methyl-D-erythritol + ATP <=> 2-Phospho-4-(cytidine 5'-diphospho)-2-C-methyl-D-erythritol + ADP (R05634, EC 2.7.1.148). Catalysed by 4-diphosphocytidyl-2-C-methyl-D-erythritol kinase: ispE (BCI_0292).
Step 5: 2-Phospho-4-(cytidine 5'-diphospho)-2-C-methyl-D-erythritol => 2-C-Methyl-D-erythritol 2,4-cyclodiphosphate. 2-Phospho-4-(cytidine 5'-diphospho)-2-C-methyl-D-erythritol <=> 2-C-Methyl-D-erythritol 2,4-cyclodiphosphate + CMP (R05637, EC 4.6.1.12). Catalysed by 2-C-methyl-D-erythritol 2,4-cyclodiphosphate synthase: ispF (BCI_0210).
Step 6: 2-C-Methyl-D-erythritol 2,4-cyclodiphosphate => 1-Hydroxy-2-methyl-2-butenyl 4-diphosphate. 2-C-Methyl-D-erythritol 2,4-cyclodiphosphate + 2 Reduced ferredoxin <=> 1-Hydroxy-2-methyl-2-butenyl 4-diphosphate + H2O + 2 Oxidized ferredoxin (R08689, EC 1.17.7.1). Catalysed by (E)-4-hydroxy-3-methylbut-2-enyl-diphosphate synthase: ispG (BCI_0008). Alternatively: 1-Hydroxy-2-methyl-2-butenyl 4-diphosphate + H2O + Oxidized flavodoxin <=> 2-C-Methyl-D-erythritol 2,4-cyclodiphosphate + Reduced flavodoxin (R10859, EC 1.17.7.3). Catalysed by (E)-4-hydroxy-3-methylbut-2-enyl-diphosphate synthase: ispG.
Step 7: 1-Hydroxy-2-methyl-2-butenyl 4-diphosphate => Isopentenyl diphosphate. 1-Hydroxy-2-methyl-2-butenyl 4-diphosphate + 2 Reduced ferredoxin + 2 H+ <=> Isopentenyl diphosphate + 2 Oxidized ferredoxin + H2O (R05884, EC 1.17.7.4). Catalysed by 4-hydroxy-3-methylbut-2-en-1-yl diphosphate reductase: ispH (BCI_0558).
Step 8: Isopentenyl diphosphate <=> Dimethylallyl diphosphate. Reaction R01123. No gene is listed for this step.

Reaction sequence 2 (genes listed for only part of it)
Step 1: Dimethylallyl diphosphate + Isopentenyl diphosphate => Geranyl diphosphate. Dimethylallyl diphosphate + Isopentenyl diphosphate <=> Diphosphate + Geranyl diphosphate (R01658, EC 2.5.1.1). Catalysed by farnesyl diphosphate synthase: ispA (BCI_0274).
Step 2: Geranyl diphosphate + Isopentenyl diphosphate => trans,trans-Farnesyl diphosphate. Geranyl diphosphate + Isopentenyl diphosphate <=> Diphosphate + trans,trans-Farnesyl diphosphate (R02003, EC 2.5.1.10). Catalysed by farnesyl diphosphate synthase: ispA.
Step 3: trans,trans-Farnesyl diphosphate + Isopentenyl diphosphate => Geranylgeranyl diphosphate. Reaction R02061. No gene is listed for this step.

Further reactions
  1-Hydroxy-2-methyl-2-butenyl 4-diphosphate => Dimethylallyl diphosphate. Dimethylallyl diphosphate + 2 Oxidized ferredoxin + H2O <=> 1-Hydroxy-2-methyl-2-butenyl 4-diphosphate + 2 Reduced ferredoxin + 2 H+ (R08210, EC 1.17.7.4). Catalysed by 4-hydroxy-3-methylbut-2-en-1-yl diphosphate reductase: ispH.
  trans,trans-Farnesyl diphosphate => di-trans,poly-cis-Undecaprenyl diphosphate. trans,trans-Farnesyl diphosphate + 8 Isopentenyl diphosphate <=> di-trans,poly-cis-Undecaprenyl diphosphate + 8 Diphosphate (R06447, EC 2.5.1.31). Catalysed by undecaprenyl diphosphate synthase: uppS (BCI_0532).

The pathway described above: Terpenoid backbone biosynthesis - Baumannia cicadellinicola Hc (Homalodisca coagulata)
KEGG pathway bci00900
Class: Metabolism > Metabolism of terpenoids and polyketides
